Ergothioneine biosynthesis in Amycolatopsis umgeniensis

Class: Amino-acid biosynthesis. Proteins placed by automatic annotation (unreviewed entries).

Member: glutamate--cysteine ligase (EC 6.3.2.2). Genes: egtA (HDA45_008058, A0A841BGE3)
  L-cysteine + L-glutamate + ATP = gamma-L-glutamyl-L-cysteine + ADP + phosphate + H(+) [RHEA:13285]
Member: L-histidine N(alpha)-methyltransferase (EC 2.1.1.44). Genes: egtD (HDA45_008061, A0A841BHJ8)
  L-histidine + 3 S-adenosyl-L-methionine = hercynine + 3 S-adenosyl-L-homocysteine + 3 H(+) [RHEA:38471]
Member: gamma-glutamyl hercynylcysteine S-oxide synthase (EC 1.14.99.50). Genes: egtB (HDA45_008059, A0A841BHE1)
  gamma-L-glutamyl-L-cysteine + hercynine + O2 = gamma-L-glutamyl-hercynylcysteine S-oxide + H2O [RHEA:42672]
Member: gamma-glutamyl hercynylcysteine S-oxide hydrolase (EC 3.5.1.118). Genes: egtC (HDA45_008060, A0A841BH33)
  gamma-L-glutamyl-hercynylcysteine S-oxide + H2O = S-(hercyn-2-yl)-L-cysteine S-oxide + L-glutamate [RHEA:42684]
